EMBL GEMs Agrococcus carbonis DSM 22965: Carbohydrates and related molecules
Organism: Agrococcus carbonis DSM 22965
4 reactions and 1 gene.
The model file names no subsystems; reactions are grouped by the subsystem or pathway that their identifiers have in BiGG, VMH, KEGG or MetaCyc, so a group may be only a fragment of its pathway.

1. Aldehyde dehydrogenase  propanal  NAD (ALDD3)
   H2O + NAD+ + Propanal -> 2 H+ + NADH + Propionate (n-C3:0)  (cytosol)
   Genes: WP_092667199.1

2. FORAMD, EC 3.5.1.49
   H2O + Formamide -> Formate + Ammonium  (cytosol)

3. Gluconokinase (GNKr), EC 2.7.1.12
   ATP + D Gluconate -> 6-Phospho-D-gluconate + ADP + H+  (cytosol)

4. Inositol catabolic reactions  lumped (INSCR)
   ATP + 2-Inosose -> ADP + Dihydroxyacetone phosphate + 2 H+ + Malonate semialdehyde  (cytosol)